Acylcarnitine 13-Methyltetracosanoylcarnitine (SMP0123789, PW125245)

Organism: Homo sapiens
Category: Metabolite Pathway / Metabolic

Reactions among these elements
1. Malonyl-CoA => Acetyl-CoA + Carbon dioxide; enzyme: Malonyl-CoA decarboxylase, mitochondrial (MLYCD)
2. Acetyl-CoA + L-Carnitine <=> L-Acetylcarnitine + Coenzyme A; enzyme: Carnitine O-acetyltransferase (CRAT)
3. L-Acetylcarnitine + L-Carnitine => Acetyl-CoA + Coenzyme A; enzyme: Carnitine O-acetyltransferase (CRAT)
4. Acetyl-CoA => Malonyl-CoA; enzyme: Acetyl-CoA carboxylase 1 (ACACA)

Proteins
Carnitine O-palmitoyltransferase 1, liver isoform (CPT1A, P50416); Long-chain fatty acid transport protein 1 (SLC27A1, Q6PCB7); Mitochondrial carnitine/acylcarnitine carrier protein (SLC25A20, O43772); Long-chain-fatty-acid--CoA ligase 1 (ACSL1, P33121); Acetyl-CoA carboxylase 1 (ACACA, Q13085); Malonyl-CoA decarboxylase, mitochondrial (MLYCD, O95822); Carnitine O-palmitoyltransferase 2, mitochondrial (CPT2, P23786); Carnitine O-acetyltransferase (CRAT, P43155); Transporter

Genes in the diagram
SLC22A5

Compounds and other labels in the diagram
Acetyl-CoA; Adenosine monophosphate; Adenosine triphosphate; Biotin; Carbon dioxide; Coenzyme A; Fatty Acids; L-Acetylcarnitine; L-Carnitine; Magnesium; Malonyl-CoA; Manganese; Pyrophosphate

Description
13-Methyltetracosanoylcarnitine is an acylcarnitine. The general role of acylcarnitines is to transport acyl-groups, organic acids and fatty acids, from the cytoplasm into the mitochondria so that they can be broken down to produce energy. As part of this process, 13-methyltetracosanoic acid is first transported into the cell via the long-chain fatty acid transport protein 1 (FATP1). Once inside the cell it undergoes a reaction to form an acyl-CoA derivative called 13-methyltetracosanoyl-CoA. This reaction is facilitated by the long-chain fatty-acid CoA ligase 1 protein, which adds a CoA moiety to appropriate acyl groups. Many acyl-CoA groups will then further react with other zwitterionic compounds such as carnitine (to form acylcarnitines) and amino acids (to form acyl amides). The carnitine needed to form acylcarnitines inside the cell is transported into the cell by the organic cation/carnitine transporter 2. In forming an acylcarnitine derivative, 13-methyltetracosanoyl-CoA reacts with L-carnitine to form 13-methyltetracosanoylcarnitine. This reaction is catalyzed by carnitine O-palmitoyltransferase. This enzyme resides in the mitochondrial outer membrane. While this reaction takes place, the 13-methyltetracosanoylcarnitine is moved into the mitochondrial intermembrane space. Following the reaction, the newly synthesized acylcarnitine is transported into the mitochondrial matrix by a mitochondrial carnitine/acylcarnitine carrier protein found in the mitochondrial inner membrane. Once in the matrix, 13-methyltetracosanoylcarnitine can react with the carnitine O-palmitoyltransferase 2 enzyme found in the mitochondrial inner membrane to once again form 13-methyltetracosanoyl-CoA and L-carnitine. 13-Methyltetracosanoyl-CoA then enters into the mitochondrial beta-oxidation pathway to form aceytl-CoA. Acetyl-CoA can go on to enter the TCA cycle, or it can react with L-carnitine to form L-acetylcarnitine in a reaction catalyzed by Carnitine O-acetyltransferase. This reaction can occur in both directions, and L-acetylcarnitine and CoA can react to form acetyl-CoA and L-carnitine in certain circumstances. Finally, acetyl-CoA in the cytosol can be catalyzed by acetyl-CoA carboxylase 1 to form malonyl-CoA, which inhibits the action of carnitine O-palmitoyltransferase 1, thereby preventing 13-methyltetracosanoylcarnitine from forming and thereby preventing it from being transported into the mitochondria.

References
PMID 1607358, PMID 8584017, PMID 14702039, PMID 12189492, PMID 7892212